Organism: Mus spicilegus. Proteins placed by automatic annotation (unreviewed entries).

Sub-pathway: (R)-lactate from methylglyoxal
Step 1 of 2: lactoylglutathione lyase (EC 4.4.1.5). Genes: ENSMSIG00000011104.1 (A0A8C6GVX1)
  (R)-S-lactoylglutathione = methylglyoxal + glutathione [RHEA:19069]

Pathway: methylglyoxal degradation (secondary metabolite metabolism) in Mus spicilegus.
